# Sulfur metabolism - Qipengyuania citrea
KEGG pathway qci00920
Organism: Qipengyuania citrea (Prokaryotes > Bacteria > Alphaproteobacteria > Qipengyuania)
The steps and any description are KEGG's general ones. This genome's genes are matched to them by orthology.
Class: Metabolism > Energy metabolism

[Cysteine biosynthesis, serine => cysteine (module M00021, complete in this genome)]
Step 1: L-Serine => O-Acetyl-L-serine. L-Serine + Acetyl-CoA <=> O-Acetyl-L-serine + CoA (R00586, EC 2.3.1.30). Catalysed by serine O-acetyltransferase: NCF85_03150.
Step 2: O-Acetyl-L-serine + Hydrogen sulfide => L-Cysteine. O-Acetyl-L-serine + Hydrogen sulfide <=> L-Cysteine + Acetate (R00897, EC 2.5.1.47). Catalysed by cysteine synthase: NCF85_01135, NCF85_02345, cysK (NCF85_05720).

[Assimilatory sulfate reduction, sulfate => H2S (module M00176, partly present)]
Step 1: Sulfate <=> Adenylyl sulfate. ATP + Sulfate <=> Diphosphate + Adenylyl sulfate (R00529, EC 2.7.7.4). Catalysed by bifunctional enzyme CysN/CysC: cysN (NCF85_12100); sulfate adenylyltransferase subunit 2: cysD (NCF85_12095).
Step 2: Adenylyl sulfate => 3'-Phosphoadenylyl sulfate. ATP + Adenylyl sulfate <=> ADP + 3'-Phosphoadenylyl sulfate (R00509, EC 2.7.1.25). Catalysed by bifunctional enzyme CysN/CysC: cysN.
Step 3: 3'-Phosphoadenylyl sulfate => Sulfite. Thioredoxin + 3'-Phosphoadenylyl sulfate <=> Thioredoxin disulfide + Sulfite + Adenosine 3',5'-bisphosphate (R02021, EC 1.8.4.8). Catalysed by phosphoadenosine phosphosulfate reductase: NCF85_09905.
Step 4: Sulfite <=> Hydrogen sulfide. Hydrogen sulfide + 3 NADP+ + 3 H2O <=> Sulfite + 3 NADPH + 3 H+ (R00858, EC 1.8.1.2). Catalysed by sulfite reductase (NADPH) hemoprotein beta-component: NCF85_09915.

[Dimethylsulfoniopropionate (DMSP) degradation, demethylation pathway, DMSP => methanethiol (module M00990, partly present)]
Step 1: S,S-Dimethyl-beta-propiothetin => 3-(Methylthio)propanoate. Reaction R10333. No gene is listed for this step.
Step 2: 3-(Methylthio)propanoate => 3-(Methylthio)propanoyl-CoA. ATP + 3-(Methylthio)propanoate + CoA <=> AMP + Diphosphate + 3-(Methylthio)propanoyl-CoA (R10820, EC 6.2.1.44). Catalysed by 3-(methylthio)propionyl---CoA ligase: NCF85_04770.
Step 3: 3-(Methylthio)propanoyl-CoA => 3-(Methylthio)acryloyl-CoA. 3-(Methylthio)propanoyl-CoA + Acceptor <=> 3-(Methylthio)acryloyl-CoA + Reduced acceptor (R11130, EC 1.3.99.41). Catalysed by 3-(methylsulfanyl)propanoyl-CoA dehydrogenase: NCF85_05705, NCF85_14655.
Step 4: 3-(Methylthio)acryloyl-CoA => Methanethiol + Acetaldehyde. Reaction R10936. No gene is listed for this step.

[Further reactions]
Thiosulfate => Tetrathionate. 2 Thiosulfate + 2 Ferricytochrome c <=> Tetrathionate + 2 Ferrocytochrome c (R00029, EC 1.8.2.2). Catalysed by thiosulfate dehydrogenase: NCF85_13375.
Thiosulfate => Sulfate. Thiosulfate + 5 H2O + 8 Ferricytochrome c <=> 2 Sulfate + 8 Ferrocytochrome c + 10 H+ (R10151). Catalysed by S-sulfosulfanyl-L-cysteine sulfohydrolase: NCF85_13365.
3'-Phosphoadenylyl sulfate => Adenylyl sulfate. 3'-Phosphoadenylyl sulfate + H2O <=> Adenylyl sulfate + Orthophosphate (R00508, EC 3.1.3.7). Catalysed by 3'(2'), 5'-bisphosphate nucleotidase: NCF85_10570.
O-Succinyl-L-homoserine + Hydrogen sulfide => Succinate + L-Homocysteine. O-Succinyl-L-homoserine + Hydrogen sulfide <=> L-Homocysteine + Succinate (R01288, EC 2.5.1.-). Catalysed by O-succinylhomoserine sulfhydrylase: NCF85_03825.
Hydrogen sulfide => Polysulfide. n Hydrogen sulfide + n Quinone <=> Polysulfide + n Hydroquinone (R10152, EC 1.8.5.4). Catalysed by sulfide:quinone oxidoreductase: NCF85_05510.
Thiosulfate => Sulfite. Thiosulfate + Cyanide ion <=> Sulfite + Thiocyanate (R01931, EC 2.8.1.1). Catalysed by thiosulfate/3-mercaptopyruvate sulfurtransferase: NCF85_09940.
L-Homoserine => O-Succinyl-L-homoserine. Succinyl-CoA + L-Homoserine <=> CoA + O-Succinyl-L-homoserine (R01777, EC 2.3.1.46). Catalysed by homoserine O-acetyltransferase/O-succinyltransferase: NCF85_00315.

[Modules complete in this genome]
Cysteine biosynthesis, serine => cysteine (M00021)
